Organism: Oryza sativa japonica Nipponbare
Source: RiceCyc 3.0 (computationally predicted pathway/genome database)

Steps:
1. NADP+ + H2O => NAD+ + phosphate (EC 3.1.3.2)
   enzyme: acid phosphatase, encoded by LOC_Os07g27580.1 (LOC_OS07G27580.1), LOC_Os07g48320.1 (LOC_OS07G48320.1), LOC_Os06g04790.1 (LOC_OS06G04790.1), LOC_Os06g36400.1 (LOC_OS06G36400.1), LOC_Os05g09704.1 (LOC_OS05G09704.1), LOC_Os05g09724.1 (LOC_OS05G09724.1), LOC_Os05g09732.1 (LOC_OS05G09732.1), LOC_Os05g09740.1 (LOC_OS05G09740.1), LOC_Os05g10210.1 (LOC_OS05G10210.1), LOC_Os05g10310.1 (LOC_OS05G10310.1), LOC_Os05g10330.1 (LOC_OS05G10330.1), LOC_Os05g10370.1 (LOC_OS05G10370.1), LOC_Os01g56980.1 (LOC_OS01G56980.1), LOC_Os03g21480.1 (LOC_OS03G21480.1), LOC_Os03g48300.1 (LOC_OS03G48300.1), LOC_Os03g60370.1 (LOC_OS03G60370.1), LOC_Os01g09540.1 (LOC_OS01G09540.1)
   enzyme: HAD superfamily phosphatase containing protein, expressed, encoded by LOC_Os05g09660.1 (LOC_OS05G09660.1)
   enzyme: multidrug resistance-associated protein 4, putative, expressed, encoded by LOC_Os04g13210.1 (LOC_OS04G13210.1)
   enzyme: hydrolase, encoded by LOC_Os03g13540.1 (LOC_OS03G13540.1), LOC_Os11g34710.1 (LOC_OS11G34710.1), LOC_Os11g34720.1 (LOC_OS11G34720.1), LOC_Os10g02750.1 (LOC_OS10G02750.1)
   enzyme: acid phosphatase, putative, encoded by LOC_Os01g56960.1 (LOC_OS01G56960.1)
   enzyme: inner membrane protein ALBINO3, chloroplast precursor, putative, expressed, encoded by LOC_Os01g05800.1 (LOC_OS01G05800.1)
   enzyme: unnamed (annotated "GLYCOGENSYNTH-PWY"), encoded by LOC_Os12g12860.1 (LOC_OS12G12860.1)
   enzyme: expressed protein, encoded by LOC_Os10g06690.1 (LOC_OS10G06690.1)
2. H2O + NAD+ => nicotinamide mononucleotide + AMP (EC 3.6.1.22)
   no enzyme is linked to this step in the database
3. nicotinamide mononucleotide + H2O => nicotinamide riboside + phosphate (EC 3.1.3.5)
   no enzyme is linked to this step in the database
4. nicotinamide riboside + ATP => nicotinamide mononucleotide + ADP (EC 2.7.1.22)
   no enzyme is linked to this step in the database
5. nicotinamide mononucleotide + ATP => NAD+ + diphosphate (EC 2.7.7.1)
   enzyme: nicotinamide-nucleotide adenylyltransferase, encoded by LOC_Os09g17870.1 (LOC_OS09G17870.1), LOC_Os02g56980.1 (LOC_OS02G56980.1)

Genes (29): LOC_Os07g27580.1, LOC_Os07g48320.1, LOC_Os06g04790.1, LOC_Os06g36400.1, LOC_Os05g09660.1, LOC_Os05g09704.1, LOC_Os05g09724.1, LOC_Os05g09732.1, LOC_Os05g09740.1, LOC_Os05g10210.1, LOC_Os05g10310.1, LOC_Os05g10330.1, LOC_Os05g10370.1, LOC_Os04g13210.1, LOC_Os03g13540.1, LOC_Os01g56960.1, LOC_Os01g56980.1, LOC_Os03g21480.1, LOC_Os03g48300.1, LOC_Os03g60370.1, LOC_Os01g05800.1, LOC_Os01g09540.1, LOC_Os12g12860.1, LOC_Os11g34710.1, LOC_Os11g34720.1, LOC_Os10g02750.1, LOC_Os10g06690.1, LOC_Os09g17870.1, LOC_Os02g56980.1

This is the pathway NAD salvage pathway II

Identifier: NAD BIOSYNTHESIS II
Pathway class: NAD Biosynthesis
Expected taxonomic range: Bacteria
Evidence: computational
